MapMan bin: Photosynthesis > photophosphorylation > chlororespiration > NADH dehydrogenase-like (NDH) complex > electron donor-binding subcomplex E
Species: Spirodela polyrhiza
Database: MapMan bin assignment (MapMan store resource 545)
Identifier: 1.1.8.1.5
Parent bin: Photosynthesis > photophosphorylation > chlororespiration > NADH dehydrogenase-like (NDH) complex
Child terms with annotated genes: Photosynthesis > photophosphorylation > chlororespiration > NADH dehydrogenase-like (NDH) complex > electron donor-binding subcomplex E > component NdhS (1); Photosynthesis > photophosphorylation > chlororespiration > NADH dehydrogenase-like (NDH) complex > electron donor-binding subcomplex E > component NdhT (1); Photosynthesis > photophosphorylation > chlororespiration > NADH dehydrogenase-like (NDH) complex > electron donor-binding subcomplex E > component NdhV (1)

Photosynthesis > photophosphorylation > chlororespiration > NADH dehydrogenase-like (NDH) complex > electron donor-binding subcomplex E > component NdhS (1):
spipo27g0005200

Photosynthesis > photophosphorylation > chlororespiration > NADH dehydrogenase-like (NDH) complex > electron donor-binding subcomplex E > component NdhT (1):
spipo4g0089700

Photosynthesis > photophosphorylation > chlororespiration > NADH dehydrogenase-like (NDH) complex > electron donor-binding subcomplex E > component NdhV (1):
- spipo5g0019900
